Pathway: beta-Lactam resistance - Streptococcus suivaginalis
KEGG pathway ssuv01501
Organism: Streptococcus suivaginalis (Prokaryotes > Bacteria > Bacilli > Streptococcus)
Genes are placed on KEGG's reference pathway by orthology. The organism may not use every step.
Only part of this genome's gene assignments is listed here.
Class: Human Diseases > Drug resistance: antimicrobial

The beta-lactam antibiotics are the most widely used group of antibiotics, which exert their effect by interfering with the structural crosslinking of peptidoglycans in bacterial cell walls. Over the past decades, a rapid increase in the number of beta-lactam-resistant clinical isolates is observed. Bacterial resistance to beta-lactam antibiotics can be achieved by any of the following strategies: producing inactivating enzymes called beta-lactamases, altering the beta-lactam targets of penicillin-binding proteins (PBPs), reducing transport of beta-lactams into the periplasmic space via changes in porins, and using the mechanisms for exclusion of beta-lactams by way of efflux pumps. Resistance may result from intrinsic properties of organisms, through gene mutations, and through plasmid- and transposon-specified genes.

Interactions and regulation (reference wiring, genes placed by orthology):
* Key: -> activation, -| inhibition, => induced expression, =| repressed expression, --- binding, -+- dissociation, ..> indirect effect, -/- lost interaction, ... state change.
* beta-Lactam antibiotics -| pbp1a; pbp1b; pbp2b; pbp2X

Genes:
* pbp2b (PXH68_06370): penicillin-binding protein 2B [K00687]
* PXH68_03710: glycoside hydrolase family 3 N-terminal domain-containing protein [K01207; EC 3.2.1.52]
* pbp1b (PXH68_00610): penicillin-binding protein 1B [K03693]
* pbp1a (PXH68_01990): penicillin-binding protein 1A [K05366; EC 2.4.99.28, 3.4.16.4]
* pbp2X (PXH68_07350): penicillin-binding protein 2X [K12556]
